Sulfur relay system - Glaesserella sp. 15-184
KEGG pathway gle04122
Organism: Glaesserella sp. 15-184 (Prokaryotes > Bacteria > other Gammaproteobacteria > Glaesserella)
Derived from the reference map by orthology, which does not show that the pathway is active here.
Only part of this genome's gene assignments is listed here.
Class: Genetic Information Processing > Folding, sorting and degradation

## Interactions and regulation (reference wiring, genes placed by orthology)
* Key: -> activation, -| inhibition, => induced expression, =| repressed expression, --- binding, -+- dissociation, ..> indirect effect, -/- lost interaction, ... state change.
* CJD39_08250 [ynjE]/CJD39_08255 [ynjE] is linked to CJD39_05350 [iscS] (relation type not given)
* CJD39_05350 [iscS] -> moeB
* dsrH -> tusC
* CJD39_05350 [iscS] -> CJD39_01115 [thiI]

## Genes
* mnmA (CJD39_06350): tRNA 2-thiouridine(34) synthase MnmA [K00566; EC 2.8.1.13]
* CJD39_01115: tRNA 4-thiouridine(8) synthase ThiI [K03151; EC 2.8.1.4]
* CJD39_03620: molybdopterin synthase catalytic subunit MoaE [K03635; EC 2.8.1.12]
* moaC (CJD39_03610): cyclic pyranopterin monophosphate synthase MoaC [K03637; EC 4.6.1.17]
* CJD39_03605: GTP 3',8-cyclase MoaA [K03639; EC 4.1.99.22]
* CJD39_08550: molybdopterin adenylyltransferase [K03831; EC 2.7.7.75]
* CJD39_05350: IscS subfamily cysteine desulfurase [K04487; EC 2.8.1.7]
* tusC (CJD39_09230): tRNA 2-thiouridine synthesizing protein C [K07236]
* dsrH (CJD39_09225): tRNA 2-thiouridine synthesizing protein B [K07237]
* CJD39_08250: sulfurtransferase [K21028; EC 2.8.1.11]
* CJD39_08255: sulfurtransferase [K21028; EC 2.8.1.11]
* moeB (CJD39_01970): molybdopterin-synthase adenylyltransferase MoeB [K21029; EC 2.7.7.80]
